2-deoxy-D-ribose 1-phosphate degradation in Simiaoa sunii

Class: Carbohydrate degradation. Proteins placed by automatic annotation (unreviewed entries).

Sub-pathway: D-glyceraldehyde 3-phosphate and acetaldehyde from 2-deoxy-alpha-D-ribose 1-phosphate
Step 2 of 2: deoxyribose-phosphate aldolase (EC 4.1.2.4). Genes: deoC (H9Q77_07505, A0A7G9FZB6)
  2-deoxy-D-ribose 5-phosphate = D-glyceraldehyde 3-phosphate + acetaldehyde [RHEA:12821]
